Nicotinate and nicotinamide metabolism - Trachymyrmex cornetzi
KEGG pathway tcz00760
Organism: Trachymyrmex cornetzi (Eukaryotes > Animals > Insects > Hymenoptera)
Projected from a reference pathway through KEGG orthologs, so not all of it need apply to this organism.
Only part of this genome's gene assignments is listed here.
Class: Metabolism > Metabolism of cofactors and vitamins

Reactions
  Deamino-NAD+ => NAD+. ATP + Deamino-NAD+ + L-Glutamine + H2O <=> AMP + Diphosphate + NAD+ + L-Glutamate (R00257, EC 6.3.5.1). Catalysed by NAD+ synthase (glutamine-hydrolysing): Nadsyn (108762527).
  Nicotinate D-ribonucleotide <=> Nicotinate. Nicotinate D-ribonucleotide + Diphosphate + ADP + Orthophosphate <=> Nicotinate + 5-Phospho-alpha-D-ribose 1-diphosphate + ATP + H2O + H+ (R01724, EC 6.3.4.21). Catalysed by nicotinate phosphoribosyltransferase: Naprt (108760970).
  Nicotinate D-ribonucleotide => Nicotinate D-ribonucleoside. Nicotinate D-ribonucleotide + H2O <=> Nicotinate D-ribonucleoside + Orthophosphate (R03346, EC 3.1.3.5). Catalysed by 5'-nucleotidase: 108770596; 5'-nucleotidase: 108765567.
  Nicotinate D-ribonucleoside <=> Nicotinate. Nicotinate D-ribonucleoside + Orthophosphate <=> Nicotinate + alpha-D-Ribose 1-phosphate + H+ (R02295, EC 2.4.2.1). Catalysed by purine-nucleoside phosphorylase: 108769915.
  Nicotinate D-ribonucleoside => Nicotinate D-ribonucleotide. Nicotinate D-ribonucleotide + ADP <=> Nicotinate D-ribonucleoside + ATP (R03347, EC 2.7.1.173). Catalysed by nicotinamide/nicotinate riboside kinase: Nrk1 (108765325).
  NAD+ => Nicotinamide. NAD+ + Histone N6-acetyl-L-lysine + H2O <=> Nicotinamide + Histone-L-lysine + O-Acetyl-ADP-ribose + H+ (R10633, EC 2.3.1.286). Catalysed by NAD-dependent protein deacetylase sirtuin 2: Sirt2 (108771133); NAD-dependent protein deacetylase sirtuin 5: 108766011; NAD-dependent protein deacetylase sirtuin 7: Sirt7 (108770672).
  NAD+ => Nicotinamide. NAD+ + Protein N6-acetyl-L-lysine + H2O <=> Nicotinamide + Protein lysine + O-Acetyl-ADP-ribose + H+ (R10634, EC 2.3.1.286). Catalysed by NAD-dependent protein deacetylase sirtuin 2: Sirt2; NAD-dependent protein deacetylase sirtuin 5: 108766011; NAD-dependent protein deacetylase sirtuin 7: Sirt7.
  Nicotinamide D-ribonucleotide => Nicotinamide-beta-riboside. Nicotinamide D-ribonucleotide + H2O <=> Nicotinamide-beta-riboside + Orthophosphate (R02323, EC 3.1.3.5). Catalysed by 5'-nucleotidase: 108770596; 5'-nucleotidase: 108765567.
  Nicotinamide-beta-riboside <=> Nicotinamide. Nicotinamide-beta-riboside + Orthophosphate <=> Nicotinamide + alpha-D-Ribose 1-phosphate (R02294, EC 2.4.2.1). Catalysed by purine-nucleoside phosphorylase: 108769915.
  Nicotinamide-beta-riboside => Nicotinamide D-ribonucleotide. ATP + Nicotinamide-beta-riboside <=> ADP + Nicotinamide D-ribonucleotide (R02324, EC 2.7.1.22). Catalysed by nicotinamide/nicotinate riboside kinase: Nrk1.
